16bestgem Fistulifera solaris: sucrose degradation V (sucrose alpha-glucosidase)
Organism: Fistulifera solaris
3 reactions and 38 genes.

1. fructose-bisphosphate aldolase, class I (RXN-8631)
   β-D-fructofuranose 1-phosphate <=> glycerone phosphate + D-glyceraldehyde  (cytosol)
   Genes: (FisN_3Lh223 and FisN_3Hh223) or (FisN_10Hh410 and FisN_10Lh410 and FisN_1Lh002 and FisN_4Lh077 and FisN_1Hh002 and FisN_4Hh077) or (FisN_25Lh188 and FisN_25Hh188) or (FisN_4Lh077 and FisN_4Hh077) or (FisN_16Lh094 and FisN_16Hh094) or (FisN_5Lh450 and FisN_5Hh450) or (FisN_3Lh468 and FisN_5Lh005 and FisN_3Hh468 and FisN_5Hh005) or (FisN_3Hh429 and FisN_3Lh429) or (FisN_10Hh410 and FisN_10Lh410) or (FisN_1Lh002 and FisN_1Hh002) or (FisN_10Hh086) or (FisN_13Lh105)

2. triosephosphate isomerase (TRIOSEPISOMERIZATION-RXN)
   D-glyceraldehyde 3-phosphate <=> glycerone phosphate  (cytosol)
   Genes: (FisN_8Lh128 and FisN_8Hh128) or (FisN_16Lh266 and FisN_16Hh266) or (FisN_28Hh020) or (FisN_11Hh034 and FisN_11Lu013 and FisN_11Hu012 and FisN_11Lh034) or (FisN_11Hh034 and FisN_28Lh020 and FisN_11Lh034 and FisN_28Hh020 and FisN_11Lu013 and FisN_1Lh347 and FisN_1Hh347 and FisN_11Hu012) or (FisN_1Lh688 and FisN_1Hh688)

3. triose/dihydroxyacetone kinase / FAD-AMP lyase (TRIOKINASE-RXN)
   D-glyceraldehyde + ATP => H+ + D-glyceraldehyde 3-phosphate + ADP  (cytosol)
   Genes: FisN_31Lh007 and FisN_31Hh007

Genes: FisN_3Lh223, FisN_3Hh223, FisN_10Hh410, FisN_10Lh410, FisN_1Lh002, FisN_4Lh077, FisN_1Hh002, FisN_4Hh077, FisN_25Lh188, FisN_25Hh188, FisN_16Lh094, FisN_16Hh094, FisN_5Lh450, FisN_5Hh450, FisN_3Lh468, FisN_5Lh005, FisN_3Hh468, FisN_5Hh005, FisN_3Hh429, FisN_3Lh429, FisN_10Hh086, FisN_13Lh105, FisN_31Lh007, FisN_31Hh007, FisN_8Lh128, FisN_8Hh128, FisN_16Lh266, FisN_16Hh266, FisN_28Hh020, FisN_11Hh034, FisN_11Lu013, FisN_11Hu012, FisN_11Lh034, FisN_28Lh020, FisN_1Lh347, FisN_1Hh347, FisN_1Lh688, FisN_1Hh688